Organism: Panicum hallii
Source: PhalliiCyc enzyme list, placed on PMN pathways by enzyme name (computationally predicted pathway/genome database)

Reactions in order:
1. β-carotene <=> 9-cis-β-carotene (EC 5.2.1.14)
   enzyme: beta-carotene isomerase, encoded by Pahal.3G106200, Pahal.8G218600, Pahal.6G012600
2. 9-cis-β-carotene + dioxygen => 9-cis-10'-apo-β-carotenal + β-ionone (EC 1.13.11.68)
   enzyme: 9-cis-beta-carotene 9',10'-cleavage dioxygenase, encoded by Pahal.7G243700
3. 9-cis-10'-apo-β-carotenal + 2 dioxygen => carlactone + (2E,4E,6E)-7-hydroxy-4-methylhepta-2,4,6-trienal (EC 1.13.11.69)
   no enzyme is linked to this step in the database
4. carlactone + dioxygen + an oxidized electron carrier => carlactone carboxylate + a reduced two electron carrier + H+
   no enzyme is linked to this step in the database
5. carlactone carboxylate + an oxidized electron carrier + H+ => (+)-5-deoxystrigol + a reduced two electron carrier
   no enzyme is linked to this step in the database

Genes (4): Pahal.3G106200, Pahal.8G218600, Pahal.6G012600, Pahal.7G243700

This is the pathway 5-deoxystrigol biosynthesis

Identifier: PWY-7101
Pathway class: Plant Hormone Biosynthesis
Linked pathways: β-carotene -> β-carotene biosynthesis
Evidence in the reference record: computational

Summary (from the reference record of this pathway):
General Background Strigolactones are plant hormones that stimulate the branching and growth of symbiotic arbuscular mycorrhizal fungi, but inhibit plant shoot branching. They promote the probability of establishment of a symbiotic association between the plant and the fungi. The first strigolactone ((+)-strigol) was described from Gossypium hirsutum (cotton) infected by the root parasitic weeds Striga (witchweed) (hence the name). It has been shown that the seeds of the parasites germinated only if they were exposed to stimulant molecules present in the root exudate of the host. Although the nature of strigol was not understood at the time, it was observed that it was active at hormonal levels [PMID 17780042]. Discovery of additional strigolactones from other plants followed, such as sorgolactone from Sorghum bicolor, alectrol from Vigna unguiculata and (+)-orobanchol from Trifolium pratense (red clover). The real purpose of strigolactones, which was understood 40 years after the discovery of strigol, is to promote the formation of symbiotic associations known as arbuscular mycorrhiza, which consist of close interaction between the plants roots and Glomeromycota fungi [PMID 15944706, 16574693]. Arbuscular mycorrhiza, which are found in more than 80% of higher plant species, are one of the most ancient symbioses of land plants. The fungi acquire and deliver nutrients to the plants, which in return provide the fungi with carbohydrates produced by photosynthesis [PMID 15944687]. The lactones induce extensive hyphal branching in germinating spores of the fungi, which increases the chance of contact with the root and subsequently infecting it. The branching phenomenon has been known for more than 30 years before the identity of the chemical signal that promotes it has been traced to strigolactone. Since strigolactones are very labile and active at concentrations as low as picomolar, they are active only in close proximity to potential host roots, ensuring successful interaction between the fungi and the roots. About This Pathway Although the involvement of several dioxygenases in the pathway has been found earlier, full understanding of the earlier steps of the pathway leading to strigolactones biosynthesis was obtained only in 2012 [PMID 22422982]. The first committed step is catalyzed by a β-carotene isomerase, which converts the all-trans version of β-carotene to 9-cis-β-carotene. A dioxygenase, encoded by the CCD7 gene, cleaves this molecule between the 10' and 9' positions, producing 9-cis-10'-apo-β-carotenal (and releasing β-ionone). The key enzyme of the pathway, encoded by the CCD8 gene, catalyzes a complex reaction that involves the incorporation of two oxygen molecules and complete rearrangement, resulting in carlactone, a precursor of strigolactones that already contains some of the important structural features [PMID 22422982]. While the later steps of the pathway are not known yet, it has been proposed that only two additional steps may be necessary to obtain the synthesis of (+)-5-deoxystrigol [PMID 22422982].
